Myo-inositol biosynthesis in Homarus americanus

Class: Polyol metabolism. Proteins placed by automatic annotation (unreviewed entries).

Sub-pathway: myo-inositol from D-glucose 6-phosphate
Step 1 of 2: inositol-3-phosphate synthase (EC 5.5.1.4). Genes: isyna1-a-L (Hamer_G012557, A0A8J5KHP0)
  D-glucose 6-phosphate = 1D-myo-inositol 3-phosphate [RHEA:10716]
